Organism: Hirondellea gigas. Proteins placed by automatic annotation (unreviewed entries).

Sub-pathway: N-acetyl-alpha-D-glucosamine 1-phosphate from alpha-D-glucosamine 6-phosphate (route I)
Step 1 of 2: glucosamine-phosphate N-acetyltransferase (EC 2.3.1.4). Genes: A0A2P2IG71, A0A6A7FZJ9
  D-glucosamine 6-phosphate + acetyl-CoA = N-acetyl-D-glucosamine 6-phosphate + CoA + H(+) [RHEA:10292]
Step 2 of 2: phosphoacetylglucosamine mutase (EC 5.4.2.3). Genes: A0A2P2I430, A0A6A7FW65
  N-acetyl-alpha-D-glucosamine 1-phosphate = N-acetyl-D-glucosamine 6-phosphate [RHEA:23804]

Sub-pathway: alpha-D-glucosamine 6-phosphate from D-fructose 6-phosphate
Step 1 of 1: glutamine--fructose-6-phosphate transaminase (isomerizing) (EC 2.6.1.16). Genes: A0A2P2HZ86, A0A6A7FQ92, A0A6A7G1D0
  D-fructose 6-phosphate + L-glutamine = D-glucosamine 6-phosphate + L-glutamate [RHEA:13237]

Pathway: UDP-N-acetyl-alpha-D-glucosamine biosynthesis (nucleotide-sugar biosynthesis) in Hirondellea gigas.
